One subsystem of EMBL GEMs Gayadomonas joobiniege G7, a genome-scale metabolic model of Gayadomonas joobiniege G7: 26 reactions and 24 genes.
The model file names no subsystems; reactions are grouped by the subsystem or pathway that their identifiers have in BiGG, VMH, KEGG or MetaCyc, so a group may be only a fragment of its pathway.

1. Acetylornithine transaminase, EC 2.6.1.11
   N2-Acetyl-L-ornithine + 2-Oxoglutarate <=> N-Acetyl-L-glutamate 5-semialdehyde + L-Glutamate  (cytosol)
   Genes: WP_017444882.1

2. N-acetyl-g-glutamyl-phosphate reductase, EC 1.2.1.38
   N-Acetyl-L-glutamate 5-semialdehyde + NADP+ + Phosphate <=> N-Acetyl-L-glutamyl 5-phosphate + H+ + NADPH  (cytosol)
   Genes: WP_017443911.1

3. N-acetylglutamate synthase, EC 2.3.1.1
   Acetyl-CoA + L-Glutamate => N-Acetyl-L-glutamate + CoA + H+  (cytosol)
   Genes: WP_017443906.1 or WP_017444884.1

4. Acetylglutamate kinase, EC 2.7.2.8
   N-Acetyl-L-glutamate + ATP => N-Acetyl-L-glutamyl 5-phosphate + ADP  (cytosol)
   Genes: WP_017443910.1

5. Glutamate 5-kinase, EC 2.7.2.11
   ATP + L-Glutamate => ADP + L-Glutamate 5-phosphate  (cytosol)
   Genes: WP_017444523.1

6. Glutamate-5-semialdehyde dehydrogenase, EC 1.2.1.41
   L-Glutamate 5-phosphate + H+ + NADPH => L-Glutamate 5-semialdehyde + NADP+ + Phosphate  (cytosol)
   Genes: WP_017444524.1

7. L-glutamate 5-semialdehyde dehydratase (spontaneous)
   L-Glutamate 5-semialdehyde => 1-Pyrroline-5-carboxylate + H+ + H2O  (cytosol)
   Genes: none (spontaneous)

8. Pyrroline-5-carboxylate reductase, EC 1.5.1.2
   1-Pyrroline-5-carboxylate + 2 H+ + NADPH => NADP+ + L-Proline  (cytosol)
   Genes: WP_017445215.1

9. Adenosylmethionine decarboxylase, EC 4.1.1.50
   S-Adenosyl-L-methionine + H+ => S-Adenosylmethioninamine + CO2  (cytosol)
   Genes: WP_017445747.1

10. Spermidine synthase, EC 2.5.1.16
   S-Adenosylmethioninamine + Putrescine => 5-Methylthioadenosine + H+ + Spermidine  (cytosol)
   Genes: WP_017443771.1 or WP_017444142.1

11. Methylthioadenosine nucleosidase, EC 3.2.2.9
   5-Methylthioadenosine + H2O => 5-Methylthio-D-ribose + Adenine  (cytosol)
   Genes: WP_017446088.1

12. Aminopeptidase (pro-gly)
   H2O + L-Prolinylglycine => Glycine + L-Proline  (cytosol)
   Genes: WP_017445983.1 or WP_017446333.1

13. Arginine decarboxylase, EC 4.1.1.19
   L-Arginine + H+ => Agmatine + CO2  (periplasm)
   Genes: WP_017444521.1

14. Argininosuccinate synthase, EC 6.3.4.5
   L-Aspartate + ATP + L-Citrulline => AMP + N(omega)-(L-Arginino)succinate + H+ + Diphosphate  (cytosol)
   Genes: WP_017443907.1 or WP_017443908.1

15. Argininosuccinate lyase, EC 4.3.2.1
   N(omega)-(L-Arginino)succinate <=> L-Arginine + Fumarate  (cytosol)
   Genes: WP_017443907.1

16. Arginine decarboxylase, EC 4.1.1.19
   L-Arginine + H+ => Agmatine + CO2  (cytosol)
   Genes: WP_017444521.1 or WP_017446618.1

17. Arginine succinyltransferase, EC 2.3.1.109
   L-Arginine + Succinyl-CoA => CoA + H+ + N2-Succinyl-L-arginine  (cytosol)

18. Succinylarginine dihydrolase, EC 3.5.3.23
   2 H+ + 2 H2O + N2-Succinyl-L-arginine => CO2 + 2 Ammonium + N2-Succinyl-L-ornithine  (cytosol)
   Genes: WP_017444882.1

19. Succinylornithine transaminase, EC 2.6.1.81
   2-Oxoglutarate + N2-Succinyl-L-ornithine => L-Glutamate + N2-Succinyl-L-glutamate 5-semialdehyde  (cytosol)
   Genes: WP_017444882.1

20. Succinylglutamic semialdehyde dehydrogenase, EC 1.2.1.71
   H2O + NAD+ + N2-Succinyl-L-glutamate 5-semialdehyde => 2 H+ + NADH + N2-Succinyl-L-glutamate  (cytosol)

21. Succinylglutamate desuccinylase, EC 3.5.1.96
   H2O + N2-Succinyl-L-glutamate => L-Glutamate + Succinate  (cytosol)

22. Carbamoyl-phosphate synthase (glutamine-hydrolysing), EC 6.3.5.5
   2 ATP + L-Glutamine + H2O + Bicarbonate => 2 ADP + Carbamoyl phosphate + L-Glutamate + 2 H+ + Phosphate  (cytosol)
   Genes: WP_017446300.1 or WP_017446301.1 or (WP_017446300.1 and WP_017446301.1)

23. Putrescine Transaminase, EC 2.6.1.82
   2-Oxoglutarate + Putrescine => 4-Aminobutanal + L-Glutamate  (cytosol)

24. Aminobutyraldehyde dehydrogenase, EC 1.2.1.3
   4-Aminobutanal + H2O + NAD+ => 4-Aminobutanoate + 2 H+ + NADH  (cytosol)
   Genes: WP_017446826.1

25. Succinate-semialdehyde dehydrogenase (NAD), EC 1.2.1.24
   H2O + NAD+ + Succinic semialdehyde => 2 H+ + NADH + Succinate  (cytosol)
   Genes: WP_017444004.1 or WP_017444966.1 or WP_017445187.1

26. Succinate-semialdehyde dehydrogenase (NADP), EC 1.2.1.79
   H2O + NADP+ + Succinic semialdehyde => 2 H+ + NADPH + Succinate  (cytosol)
   Genes: WP_017444004.1 or WP_017444966.1 or WP_017445187.1

Genes: WP_017446826.1, WP_017443910.1, WP_017443906.1, WP_017444884.1, WP_017444882.1, WP_017445747.1, WP_017443911.1, WP_017445983.1, WP_017446333.1, WP_017444521.1, WP_017446618.1, WP_017443907.1, WP_017443908.1, WP_017446300.1, WP_017446301.1, WP_017444524.1, WP_017444523.1, WP_017446088.1, WP_017445215.1, WP_017443771.1, WP_017444142.1, WP_017444004.1, WP_017444966.1, WP_017445187.1

Subsystem: Arginine and proline metabolism